IMP biosynthesis via salvage pathway in Echinicola vietnamensis DSM 17526

Class: Purine metabolism. Proteins placed by automatic annotation (unreviewed entries).

Sub-pathway: IMP from hypoxanthine
Step 1 of 1: hypoxanthine phosphoribosyltransferase (EC 2.4.2.8). Genes: Echvi_0594 (L0FU96)
  IMP + diphosphate = hypoxanthine + 5-phospho-alpha-D-ribose 1-diphosphate [RHEA:17973]
  GMP + diphosphate = guanine + 5-phospho-alpha-D-ribose 1-diphosphate [RHEA:25424]
